A KEGG organism pathway
Organism: Vreelandella alkaliphila (Prokaryotes > Bacteria > other Gammaproteobacteria > Vreelandella)
Genes are placed on KEGG's reference pathway by orthology. The organism may not use every step.

[Reaction sequence 1]
Step 1: L-Arginine => Agmatine. L-Arginine <=> Agmatine + CO2 (R00566, EC 4.1.1.19). Catalysed by arginine decarboxylase: CUU95_09245.
Step 2: Agmatine => Putrescine. Agmatine + H2O <=> Putrescine + Urea (R01157, EC 3.5.3.11). Catalysed by agmatinase: speB (CUU95_07955).
Step 3: New starting compound: S-Adenosyl-L-methionine => S-Adenosylmethioninamine. S-Adenosyl-L-methionine + H+ <=> S-Adenosylmethioninamine + CO2 (R00178, EC 4.1.1.50). Catalysed by S-adenosylmethionine decarboxylase: speD (CUU95_10540).
Step 4: S-Adenosylmethioninamine + Putrescine => Spermidine. S-Adenosylmethioninamine + Putrescine <=> 5'-Methylthioadenosine + Spermidine (R01920, EC 2.5.1.16). Catalysed by spermidine synthase: CUU95_06885.

[Reaction sequence 2]
Step 1: L-Glutamate => L-Glutamyl 5-phosphate. ATP + L-Glutamate <=> ADP + L-Glutamyl 5-phosphate (R00239, EC 2.7.2.11). Catalysed by glutamate 5-kinase: CUU95_04500.
Step 2: L-Glutamyl 5-phosphate => L-Glutamate 5-semialdehyde. L-Glutamate 5-semialdehyde + Orthophosphate + NADP+ <=> L-Glutamyl 5-phosphate + NADPH + H+ (R03313, EC 1.2.1.41). Catalysed by glutamate-5-semialdehyde dehydrogenase: CUU95_16650.
Step 3: L-Glutamate 5-semialdehyde <=> (S)-1-Pyrroline-5-carboxylate. L-Glutamate 5-semialdehyde <=> (S)-1-Pyrroline-5-carboxylate + H2O (R03314). Non-enzymatic.
Step 4: (S)-1-Pyrroline-5-carboxylate <=> L-Proline. L-Proline + NADP+ <=> (S)-1-Pyrroline-5-carboxylate + NADPH + H+ (R01251, EC 1.5.1.2). Catalysed by pyrroline-5-carboxylate reductase: CUU95_04085.

[Reaction sequence 3]
Step 1: L-Proline => (S)-1-Pyrroline-5-carboxylate. L-Proline + Quinone <=> (S)-1-Pyrroline-5-carboxylate + Hydroquinone (R01253, EC 1.5.5.2). Catalysed by RHH-type transcriptional regulator, proline utilization regulon repressor / proline dehydrogenase / delta 1-pyrroline-5-carboxylate dehydrogenase: CUU95_17545.
Step 2: (S)-1-Pyrroline-5-carboxylate <=> L-Glutamate 5-semialdehyde. L-Glutamate 5-semialdehyde <=> (S)-1-Pyrroline-5-carboxylate + H2O (R03314). Non-enzymatic.
Step 3: L-Glutamate 5-semialdehyde => L-Glutamate. L-Glutamate 5-semialdehyde + NADP+ + H2O <=> L-Glutamate + NADPH + H+ (R13148, EC 1.2.1.88). Catalysed by RHH-type transcriptional regulator, proline utilization regulon repressor / proline dehydrogenase / delta 1-pyrroline-5-carboxylate dehydrogenase: CUU95_17545.

[Reaction sequence 4 (genes listed for only part of it)]
Step 1: L-Arginine => N2-Succinyl-L-arginine. Succinyl-CoA + L-Arginine <=> CoA + N2-Succinyl-L-arginine (R00832, EC 2.3.1.109). Catalysed by arginine N-succinyltransferase: CUU95_11220, astA (CUU95_11225).
Step 2: N2-Succinyl-L-arginine => N2-Succinyl-L-ornithine. N2-Succinyl-L-arginine + 2 H2O <=> N2-Succinyl-L-ornithine + CO2 + 2 Ammonia (R04189, EC 3.5.3.23). Catalysed by succinylarginine dihydrolase: astB (CUU95_11235).
Step 3: N2-Succinyl-L-ornithine => N-Succinyl-L-glutamate 5-semialdehyde. Reaction R04217. No gene is listed for this step.
Step 4: N-Succinyl-L-glutamate 5-semialdehyde => N-Succinyl-L-glutamate. N-Succinyl-L-glutamate 5-semialdehyde + NAD+ + H2O <=> N-Succinyl-L-glutamate + NADH + H+ (R05049, EC 1.2.1.71). Catalysed by succinylglutamic semialdehyde dehydrogenase: astD (CUU95_11230).
Step 5: N-Succinyl-L-glutamate => L-Glutamate. N-Succinyl-L-glutamate + H2O <=> L-Glutamate + Succinate (R00411, EC 3.5.1.96). Catalysed by succinylglutamate desuccinylase: CUU95_11805.

[Reaction sequence 5 (genes listed for only part of it)]
Step 1: Putrescine => gamma-L-Glutamylputrescine. Reaction R07414. No gene is listed for this step.
Step 2: gamma-L-Glutamylputrescine => gamma-Glutamyl-gamma-aminobutyraldehyde. gamma-L-Glutamylputrescine + H2O + Oxygen <=> gamma-Glutamyl-gamma-aminobutyraldehyde + Ammonia + Hydrogen peroxide (R07415, EC 1.4.3.-). Catalysed by gamma-glutamylputrescine oxidase: CUU95_08380.
Step 3: gamma-Glutamyl-gamma-aminobutyraldehyde => 4-(L-gamma-Glutamylamino)butanoate. gamma-Glutamyl-gamma-aminobutyraldehyde + NAD+ + H2O <=> 4-(L-gamma-Glutamylamino)butanoate + NADH + H+ (R07417, EC 1.2.1.99). Catalysed by 4-(gamma-glutamylamino)butanal dehydrogenase: CUU95_07350. Alternatively: gamma-Glutamyl-gamma-aminobutyraldehyde + NADP+ + H2O <=> 4-(L-gamma-Glutamylamino)butanoate + NADPH + H+ (R07418, EC 1.2.1.99). Catalysed by 4-(gamma-glutamylamino)butanal dehydrogenase: CUU95_07350.
Step 4: 4-(L-gamma-Glutamylamino)butanoate => 4-Aminobutanoate. Reaction R07419. No gene is listed for this step.

[Further reactions]
* N-Acetylputrescine => N4-Acetylaminobutanal. N-Acetylputrescine + H2O + Oxygen <=> N4-Acetylaminobutanal + Ammonia + Hydrogen peroxide (R04025, EC 1.4.3.4). Catalysed by monoamine oxidase: CUU95_01955.
* (S)-1-Pyrroline-5-carboxylate <=> L-Proline. L-Proline + NAD+ <=> (S)-1-Pyrroline-5-carboxylate + NADH + H+ (R01248, EC 1.5.1.2). Catalysed by pyrroline-5-carboxylate reductase: CUU95_04085.
* 4-Guanidinobutanamide => 4-Guanidinobutanoate. 4-Guanidinobutanamide + H2O <=> 4-Guanidinobutanoate + Ammonia (R03180, EC 3.5.1.4). Catalysed by amidase: CUU95_12960.
* 4-Guanidinobutanoate <=> 4-Aminobutanoate. 4-Guanidinobutanoate + H2O <=> 4-Aminobutanoate + Urea (R01990, EC 3.5.3.7). Catalysed by guanidinobutyrase: speB (CUU95_08775).
* 4-Guanidinobutanal => 4-Guanidinobutanoate. 4-Guanidinobutanal + NAD+ + H2O <=> 4-Guanidinobutanoate + NADH + H+ (R03177, EC 1.2.1.54). Catalysed by 4-guanidinobutyraldehyde dehydrogenase / NAD-dependent aldehyde dehydrogenase: CUU95_08400.
* N-Carbamoylputrescine => Putrescine. N-Carbamoylputrescine + H2O <=> Putrescine + CO2 + Ammonia (R01152, EC 3.5.1.53). Catalysed by N-carbamoylputrescine amidase: CUU95_13630.
* 4-Aminobutyraldehyde => 4-Aminobutanoate. 4-Aminobutyraldehyde + NAD+ + H2O <=> 4-Aminobutanoate + NADH + H+ (R02549, EC 1.2.1.-). Catalysed by 4-guanidinobutyraldehyde dehydrogenase / NAD-dependent aldehyde dehydrogenase: CUU95_08400.
* Putrescine => N-Acetylputrescine. Acetyl-CoA + Putrescine <=> CoA + N-Acetylputrescine (R01154, EC 2.3.1.57). Catalysed by diamine N-acetyltransferase: CUU95_01795.
* Putrescine => 4-Aminobutyraldehyde. Putrescine + Pyruvate <=> 4-Aminobutyraldehyde + L-Alanine (R08714, EC 2.6.1.113). Catalysed by putrescine---pyruvate transaminase: CUU95_08395.
* Creatinine <=> Creatine. Creatinine + H2O <=> Creatine (R01884, EC 3.5.2.10). Catalysed by creatinine amidohydrolase: CUU95_01295.
* Creatinine => N-Methylhydantoin. Creatinine + H2O <=> N-Methylhydantoin + Ammonia (R02922, EC 3.5.4.21). Catalysed by cytosine/creatinine deaminase: CUU95_08535.
* N-Methylhydantoin <=> N-Carbamoylsarcosine. ATP + N-Methylhydantoin + 2 H2O <=> ADP + Orthophosphate + N-Carbamoylsarcosine (R03187, EC 3.5.2.14). Catalysed by N-methylhydantoinase A: CUU95_07420; N-methylhydantoinase B: CUU95_07425.
* L-Glutamate 5-semialdehyde => L-Glutamate. L-Glutamate 5-semialdehyde + NAD+ + H2O <=> L-Glutamate + NADH + H+ (R00245, EC 1.2.1.88). Catalysed by RHH-type transcriptional regulator, proline utilization regulon repressor / proline dehydrogenase / delta 1-pyrroline-5-carboxylate dehydrogenase: CUU95_17545.
* (S)-1-Pyrroline-5-carboxylate => L-Glutamate. (S)-1-Pyrroline-5-carboxylate + NAD+ + 2 H2O <=> L-Glutamate + NADH + H+ (R00707, EC 1.2.1.88). Catalysed by RHH-type transcriptional regulator, proline utilization regulon repressor / proline dehydrogenase / delta 1-pyrroline-5-carboxylate dehydrogenase: CUU95_17545.
* L-1-Pyrroline-3-hydroxy-5-carboxylate => Hydroxyproline. Hydroxyproline + NAD+ <=> L-1-Pyrroline-3-hydroxy-5-carboxylate + NADH + H+ (R03291, EC 1.5.1.2). Catalysed by pyrroline-5-carboxylate reductase: CUU95_04085.
* L-1-Pyrroline-3-hydroxy-5-carboxylate => Hydroxyproline. Hydroxyproline + NADP+ <=> L-1-Pyrroline-3-hydroxy-5-carboxylate + NADPH + H+ (R03293, EC 1.5.1.2). Catalysed by pyrroline-5-carboxylate reductase: CUU95_04085.
* L-4-Hydroxyglutamate semialdehyde => L-erythro-4-Hydroxyglutamate. L-erythro-4-Hydroxyglutamate + NADH + H+ <=> L-4-Hydroxyglutamate semialdehyde + NAD+ + H2O (R05051, EC 1.2.1.88). Catalysed by RHH-type transcriptional regulator, proline utilization regulon repressor / proline dehydrogenase / delta 1-pyrroline-5-carboxylate dehydrogenase: CUU95_17545.
* L-erythro-4-Hydroxyglutamate => (4R)-4-Hydroxy-2-oxoglutarate. L-erythro-4-Hydroxyglutamate + 2-Oxoglutarate <=> (4R)-4-Hydroxy-2-oxoglutarate + L-Glutamate (R05052, EC 2.6.1.1). Catalysed by aspartate aminotransferase: CUU95_16305.
* L-1-Pyrroline-3-hydroxy-5-carboxylate => L-erythro-4-Hydroxyglutamate. L-1-Pyrroline-3-hydroxy-5-carboxylate + NAD+ + 2 H2O <=> L-erythro-4-Hydroxyglutamate + NADH + H+ (R04444, EC 1.2.1.88). Catalysed by RHH-type transcriptional regulator, proline utilization regulon repressor / proline dehydrogenase / delta 1-pyrroline-5-carboxylate dehydrogenase: CUU95_17545.
* L-1-Pyrroline-3-hydroxy-5-carboxylate => L-erythro-4-Hydroxyglutamate. L-1-Pyrroline-3-hydroxy-5-carboxylate + NADP+ + 2 H2O <=> L-erythro-4-Hydroxyglutamate + NADPH + H+ (R04445, EC 1.2.1.88). Catalysed by RHH-type transcriptional regulator, proline utilization regulon repressor / proline dehydrogenase / delta 1-pyrroline-5-carboxylate dehydrogenase: CUU95_17545.
* trans-3-Hydroxy-L-proline => 1-Pyrroline-2-carboxylate. trans-3-Hydroxy-L-proline <=> 1-Pyrroline-2-carboxylate + H2O (R04374, EC 4.2.1.77). Catalysed by trans-L-3-hydroxyproline dehydratase: CUU95_11380.

Name of this pathway: Arginine and proline metabolism - Vreelandella alkaliphila
KEGG pathway halk00330
Class: Metabolism > Amino acid metabolism

[Modules complete in this genome]
* Polyamine biosynthesis, arginine => agmatine => putrescine => spermidine (M00133)
* Proline biosynthesis, glutamate => proline (M00015)
* Proline degradation, proline => glutamate (M00970)
